RAB11A
Organism: Homo sapiens
Evidence: text mining, prediction, high-throughput screens or automatic expansion of pathway diagrams; not curated as such by hand
Identifier: P62491
Protein name: Ras-related protein Rab-11A

Text-mined or predicted regulation:
1. EDN1 (Endothelin-1) acts on RAB11A [REACH, Sparser; PMID 28696251, 29748711]
2. FOSB+JUN complex induces transcription of RAB11A [ExTRI; PMID 15972968, 17388783]
3. FOSB+JUNB complex induces transcription of RAB11A [ExTRI; PMID 15972968, 17388783]
4. FOSB+JUND complex induces transcription of RAB11A [ExTRI; PMID 15972968, 17388783]
5. FOSL1+JUN complex induces transcription of RAB11A [ExTRI; PMID 15972968, 17388783]
6. FOSL1+JUNB complex induces transcription of RAB11A [ExTRI; PMID 15972968, 17388783]
7. FOSL1+JUND complex induces transcription of RAB11A [ExTRI; PMID 15972968, 17388783]
8. FOSL2+JUN complex induces transcription of RAB11A [ExTRI; PMID 15972968, 17388783]
9. FOSL2+JUNB complex induces transcription of RAB11A [ExTRI; PMID 15972968, 17388783]
10. FOSL2+JUND complex induces transcription of RAB11A [ExTRI; PMID 15972968, 17388783]
11. FOS+JUN complex induces transcription of RAB11A [ExTRI; PMID 15972968, 17388783]
12. FOS+JUNB complex induces transcription of RAB11A [ExTRI; PMID 15972968, 17388783]
13. FOS+JUND complex induces transcription of RAB11A [ExTRI; PMID 15972968, 17388783]
14. JUN complex induces transcription of RAB11A [ExTRI; PMID 15972968, 17388783]
15. JUNB complex induces transcription of RAB11A [ExTRI; PMID 15972968, 17388783]
16. JUNB+JUND complex induces transcription of RAB11A [ExTRI; PMID 15972968, 17388783]
17. JUND complex induces transcription of RAB11A [ExTRI; PMID 15972968, 17388783]
18. JUN+JUNB complex induces transcription of RAB11A [ExTRI; PMID 15972968, 17388783]
19. JUN+JUND complex induces transcription of RAB11A [ExTRI; PMID 15972968, 17388783]
20. FOS (Protein c-Fos) induces transcription of RAB11A [ExTRI; PMID 15972968]
21. Transcription factors without a cited paper, each regulates transcription of RAB11A: ARID2, ARID3A, ATF1, BACH1, BRF2, CUX1, ELK1, FOXK2, KLF13, MXI1, NFYB, NR2C2, PKNOX1, RFX5, SOX9, SP1, SP4, SREBF1, SRF, STAT2, STAT5B, TCF7, TGIF2, YY1, ZEB2, ZNF384, ZNF584 [ReMap, DoRothEA confidence D]; BDP1, EP300, GABPA, GTF2B, POLR3A [ENCODE-proximal]; CTCF, E2F4, ETS1, FOXA1, GATA2, HNF4A, PRDM14, STAT1 [PAZAR, DoRothEA confidence D]; EGR1 [PAZAR, ReMap, DoRothEA confidence B]; KLF5, NFE2L2 [ARACNe-GTEx, ReMap, DoRothEA confidence C]; TBP [ENCODE-proximal, ReMap, DoRothEA confidence D]
22. Phosphorylation at Ser177 by EDN1 [REACH, Sparser; PMID 28696251, 29748711]